# Dca44899 targets

Organism: Dianthus caryophyllus
Source: PlantRegMap
Method: promoter scan with the factor's binding motif, no further support

Genes with the motif in their promoter (658):
Dca52605 Dca39337 Dca19971 Dca36106 Dca53783 Dca49041 Dca25271 Dca27062 Dca45127 Dca26105 Dca3017 Dca9999 Dca21972 Dca3198 Dca31390 Dca10421 Dca919 Dca49412 Dca48791 Dca33231 Dca13765 Dca2117 Dca53812 Dca49135 Dca4115
Dca26646 Dca39990 Dca40368 Dca40908 Dca21271 Dca61739 Dca24173 Dca24813 Dca61351 Dca30897 Dca12707 Dca49900 Dca18214 Dca4305 Dca40952 Dca830 Dca11999 Dca13852 Dca12700 Dca39253 Dca1255 Dca12921 Dca42795 Dca13774 Dca34103
Dca28291 Dca53057 Dca51646 Dca50716 Dca11047 Dca57741 Dca61421 Dca45259 Dca24432 Dca32020 Dca9209 Dca46694 Dca55270 Dca47874 Dca25548 Dca37548 Dca26379 Dca39450 Dca8574 Dca51807 Dca36538 Dca26381 Dca39953 Dca11442 Dca44011
Dca32133 Dca27325 Dca17905 Dca37386 Dca27661 Dca54229 Dca47449 Dca3040 Dca14385 Dca7590 Dca58779 Dca8606 Dca10693 Dca24485 Dca25060 Dca31550 Dca11621 Dca61577 Dca29561 Dca42849 Dca24615 Dca1447 Dca41127 Dca11594 Dca33924
Dca10895 Dca49616 Dca19647 Dca12562 Dca28106 Dca25929 Dca32937 Dca11567 Dca9587 Dca27016 Dca59640 Dca38356 Dca2254 Dca19546 Dca18257 Dca48208 Dca1020 Dca906 Dca14939 Dca21665 Dca20373 Dca17711 Dca49029 Dca37239 Dca52261
Dca9323 Dca10239 Dca39723 Dca45384 Dca8468 Dca19112 Dca32365 Dca15445 Dca52899 Dca21381 Dca33290 Dca49942 Dca44851 Dca34462 Dca36405 Dca23668 Dca47833 Dca862 Dca28860 Dca30526 Dca53239 Dca54146 Dca37962 Dca46959 Dca33796
Dca25489 Dca20092 Dca39279 Dca61938 Dca27224 Dca58632 Dca50064 Dca17936 Dca21543 Dca36188 Dca15446 Dca5207 Dca32568 Dca49671 Dca23848 Dca33928 Dca51932 Dca17390 Dca29914 Dca42144 Dca47021 Dca57516 Dca2624 Dca39582 Dca42799
Dca16880 Dca12496 Dca42539 Dca42648 Dca26636 Dca24596 Dca7247 Dca37130 Dca11695 Dca36998 Dca36171 Dca25014 Dca16194 Dca26582 Dca3600 Dca38650 Dca7259 Dca48010 Dca34699 Dca50887 Dca39912 Dca14953 Dca55912 Dca61422 Dca52762
Dca44175 Dca53834 Dca27561 Dca11519 Dca9707 Dca54288 Dca19438 Dca57987 Dca12631 Dca32364 Dca55354 Dca38110 Dca6331 Dca51347 Dca43658 Dca10975 Dca27702 Dca35329 Dca26927 Dca29477 Dca1147 Dca2756 Dca51656 Dca50610 Dca46606
Dca15335 Dca46466 Dca33069 Dca27035 Dca23911 Dca29348 Dca50798 Dca56864 Dca31285 Dca38721 Dca30187 Dca1490 Dca30286 Dca32814 Dca1062 Dca30063 Dca42030 Dca48090 Dca7754 Dca19707 Dca12361 Dca13244 Dca1015 Dca43634 Dca9265
Dca59510 Dca36844 Dca38762 Dca33226 Dca6201 Dca22735 Dca49374 Dca23626 Dca32008 Dca49882 Dca22576 Dca50832 Dca6166 Dca3229 Dca25517 Dca27757 Dca47873 Dca16137 Dca47284 Dca7306 Dca48737 Dca43485 Dca59910 Dca39067 Dca56997
Dca8750 Dca18213 Dca27219 Dca7360 Dca23200 Dca15543 Dca24273 Dca30085 Dca13453 Dca57037 Dca49327 Dca46467 Dca49994 Dca11878 Dca7819 Dca28601 Dca32330 Dca19235 Dca51856 Dca55707 Dca7331 Dca31712 Dca43978 Dca12764 Dca4730
Dca23774 Dca47916 Dca26306 Dca20664 Dca58726 Dca45107 Dca47117 Dca37512 Dca37443 Dca44694 Dca41526 Dca8503 Dca58463 Dca3124 Dca25023 Dca13234 Dca39607 Dca25068 Dca50807 Dca40239 Dca41229 Dca1293 Dca6495 Dca58851 Dca22268
Dca56237 Dca56612 Dca213 Dca16148 Dca62036 Dca26975 Dca48144 Dca8182 Dca43235 Dca33722 Dca22247 Dca54646 Dca3607 Dca883 Dca31820 Dca56750 Dca31335 Dca21973 Dca8084 Dca32891 Dca57485 Dca40560 Dca1205 Dca13180 Dca60581
Dca47166 Dca58706 Dca29154 Dca31654 Dca4010 Dca22448 Dca55063 Dca35514 Dca13019 Dca43122 Dca41606 Dca53201 Dca45158 Dca14931 Dca11443 Dca9073 Dca41831 Dca25773 Dca47805 Dca36585 Dca5014 Dca13803 Dca45971 Dca37473 Dca8576
Dca27302 Dca38140 Dca918 Dca50127 Dca24510 Dca6282 Dca8 Dca27106 Dca39966 Dca53729 Dca35953 Dca754 Dca34982 Dca10684 Dca23132 Dca27848 Dca19644 Dca34270 Dca31876 Dca682 Dca62190 Dca24130 Dca19311 Dca38345 Dca48172
Dca23291 Dca58909 Dca10584 Dca53453 Dca48171 Dca24808 Dca52159 Dca48886 Dca1662 Dca14678 Dca26853 Dca52932 Dca28114 Dca42186 Dca52346 Dca21189 Dca13680 Dca5537 Dca61447 Dca59095 Dca62010 Dca829 Dca61362 Dca61074 Dca48218
Dca18437 Dca25146 Dca31942 Dca31623 Dca10031 Dca2180 Dca5727 Dca23679 Dca58317 Dca51267 Dca36558 Dca60199 Dca43573 Dca21099 Dca5475 Dca12557 Dca11968 Dca1761 Dca12495 Dca12049 Dca43826 Dca12791 Dca13340 Dca48301 Dca13153
Dca28041 Dca29184 Dca56537 Dca25177 Dca36069 Dca3235 Dca6883 Dca48328 Dca46075 Dca37395 Dca3913 Dca53525 Dca59471 Dca26452 Dca34246 Dca12418 Dca46526 Dca24321 Dca5843 Dca2133 Dca7236 Dca31738 Dca50256 Dca2889 Dca42059
Dca5887 Dca15055 Dca27182 Dca28634 Dca49296 Dca53154 Dca30203 Dca27028 Dca41251 Dca30553 Dca3491 Dca9956 Dca42890 Dca55030 Dca45917 Dca36041 Dca28854 Dca22729 Dca56826 Dca35113 Dca61741 Dca4102 Dca44916 Dca2306 Dca7744
Dca16176 Dca43437 Dca30495 Dca13328 Dca53495 Dca11934 Dca21947 Dca15991 Dca21681 Dca9657 Dca27280 Dca20715 Dca53150 Dca7225 Dca50810 Dca51945 Dca20699 Dca29639 Dca61146 Dca4553 Dca2704 Dca43815 Dca35789 Dca11306 Dca23172
Dca59817 Dca17233 Dca42393 Dca52514 Dca48731 Dca41861 Dca41530 Dca11475 Dca38454 Dca13031 Dca26581 Dca31095 Dca31383 Dca16428 Dca8495 Dca2011 Dca57420 Dca39273 Dca8607 Dca48088 Dca56100 Dca37727 Dca19749 Dca13352 Dca26796
Dca39254 Dca21579 Dca14527 Dca19629 Dca4961 Dca60457 Dca19870 Dca35532 Dca9788 Dca16519 Dca3112 Dca44371 Dca29844 Dca21987 Dca52492 Dca15106 Dca15859 Dca8434 Dca7173 Dca59460 Dca524 Dca24656 Dca5930 Dca1014 Dca53688
Dca50799 Dca30858 Dca60169 Dca51449 Dca52123 Dca47082 Dca56542 Dca55291 Dca29643 Dca30186 Dca54076 Dca9219 Dca4065 Dca28161 Dca23794 Dca60626 Dca24858 Dca17286 Dca6107 Dca33076 Dca42615 Dca33971 Dca27031 Dca48383 Dca27693
Dca53551 Dca51645 Dca29128 Dca52452 Dca54955 Dca14020 Dca43733 Dca32159 Dca61789 Dca30318 Dca49042 Dca11568 Dca42523 Dca7248 Dca3041 Dca20595 Dca48859 Dca47689 Dca39075 Dca54959 Dca7482 Dca46995 Dca40654 Dca54872 Dca9377
Dca27463 Dca6839 Dca38776 Dca49192 Dca31650 Dca46816 Dca48031 Dca24788 Dca57810 Dca17301 Dca7936 Dca52156 Dca18141 Dca53106 Dca53950 Dca36337 Dca58055 Dca29671 Dca42222 Dca5626 Dca59547 Dca46123 Dca4055 Dca45978 Dca29467
Dca965 Dca57839 Dca7134 Dca25834 Dca20325 Dca51611 Dca53632 Dca3842
